Mammalian disorder of sexual development
Danio rerio pathway, WikiPathways WP4842
This pathway was inferred from Homo sapiens pathway WP4842.gpml (WP4842_r135854) with a 90.0% conversion rate.
Classified as: ovarian dysfunction; granulosa cell; sexual dysfunction; signaling pathway; disorder of sexual development; Sertoli cell

Multiple genes in the genital ridge are of importance for the formation of the bipotential ridge. Several of these genes are WT1, EMX2, PBX1, and CBX2. After 7 weeks there is a differentiation between XY and XX gonads.

In the XX gonad, the absence of the gene SRY will result in the under expression of the SOX9 gene. This will have as a consequence that the SOX9 gene will not reach its threshold. Along with the expression of RSPO1 and WNT4, β-catenin is signalled and will lead to further inhibition of SOX9 and stimulation of FST and FOXL2. Both RSPO1 and WNT, as well as the combination of FST and FOXL2 are stimulated by NR5A1. This process will lead to the formation of the ovary due to the suppression of the formation of the testis, by inhibition of the genes. Due to the absence of androgens the female reproductive system can develop.

In the XY gonad the gene SRY is expressed in the pre-Sertoli cells leading to an upregulation of the SOX9 gene. In this upregulation NR5A1 has a promoting function to increase the SOX9 levels until it reaches its threshold level. once this level is reached a regulatory loop of FGF9 and PGD2 is activated to keep constant levels of SOX9. Another promoting factor of SOX9 is PGDS, this factor also stimulates the expression of SOX9. After the threshold levels are reached AMH is stimulated by SOX9. This stimulation is being catalysed by NR5A1, GATA4, WT1 and SOX8. AMH can then further stimulate AMHR2 and promote the regression of the Müllerian Ducts. AMH is possibly also involved in the suppression of genes involved in the formation of female structures, such as FOXL2 by DMRT1. When the Sertoli Cell is fully formed, it can induce the development of foetal Leydig cells via the DHH-pathway which produced INSL3. INSL3 is promoted by testosterone. Testosterone in itself is stimulated by NR5A1 and also stimulates the formation of 5-dihydrotestosterone (DHT). The stimulation of DHT is catalysed by SRD5A1. These factors together induce the formation of internal and external male genitalia.

How the pathway is wired (the order is not curated; it follows the arrows of the diagram):
1. ptgdsb.1 -> sox9b
2. sox9b -> fgfr2
3. sox9b stimulates ihha
4. sox9b -> amh (catalysed by gata4)
5. fgfr2 -> sox9b
6. ihha stimulates insl3
7. amh -> AMHR2
8. AMHR2 -> Regression of paramesonephric ducts
9. (gata4, rbfox2, wt1b) -> sox32
10. sox32 -> sox9b (catalysed by nr5a1a)
11. PGD2 -> sox9b
12. cell -> Male internal genitalia
13. nr5a1a -> Testosterone
14. Testosterone -> insl3
15. Testosterone -> DHT (catalysed by srd5a1)
16. DHT -> Male external genitalia
17. cell is linked to cell
18. BX324164.5 -| (rspo1, wnt4)
19. BX324164.5 -| sox9b
20. sox9b -| foxl2b
21. rspo1 -| sox9b
22. nr5a1a => (rspo1, wnt4)
23. nr5a1a -> fsta
24. wnt4 -> ctnnb2
25. ctnnb2 -| sox9b
26. ctnnb2 => (fsta, foxl2b)
27. dmrt1 -| foxl2b

Also drawn, without a connecting line: FGF9; nr5a1a; wt1b; sox8a; emx2; PBX1; cbx2

Members (23): sox9b, wt1b, gata4, amh, fsta, sox8a, cbx2, foxl2b, nr5a1a, rbfox2, insl3, ihha, dmrt1, rspo1, ctnnb2, srd5a1, wnt4, ptgdsb.1, sox32, fgfr2, fgf9, emx2, BX324164.5

Compounds: Testosterone, PGD2, DHT

Diagram labels: Testis; Sertoli cell; Genital ridge; Bipotential ridge; Ovary; Granulosa cell
Literature for components:
- foxl2b: PMID 24758178
- dmrt1: PMID 27915330
- ctnnb2: PMID 24758178, 27915330
- fgfr2: PMID 24758178
- FGF9: PMID 24758178
- BX324164.5: PMID 24758178
References:
- Bashamboo A et al. (2016) Mechanism of Sex Determination in Humans: Insights from Disorders of Sex Development. Sex Dev. PMID 27915330
- Ostrer H (2014) Disorders of sex development (DSDs): an update. J Clin Endocrinol Metab. PMID 24758178
- Kyriakou, A et al. (2015) Disorders of sex development: advances in genetic diagnosis and challenges in management Dovepress, 10.2147/AGG.S53226. DOI 10.2147/AGG.S53226